A KEGG organism pathway
Organism: Mesorhizobium maamorense (Prokaryotes > Bacteria > Alphaproteobacteria > Mesorhizobium)
Derived from the reference map by orthology, which does not show that the pathway is active here.
Only part of this genome's gene assignments is listed here.

Genes
- sseA (ACIU1A_10705): thiosulfate/3-mercaptopyruvate sulfurtransferase [K01011; EC 2.8.1.1, 2.8.1.2]
- thiS (ACIU1A_32800): sulfur carrier protein [K03154]
- moaC (ACIU1A_11355): cyclic pyranopterin monophosphate synthase [K03637; EC 4.6.1.17]
- moaB (ACIU1A_05750): molybdopterin adenylyltransferase [K03638; EC 2.7.7.75]
- moaA (ACIU1A_11190): GTP 3',8-cyclase [K03639; EC 4.1.99.22]

This pathway is Sulfur relay system - Mesorhizobium maamorense.
KEGG pathway meor04122
Class: Genetic Information Processing > Folding, sorting and degradation
